PpGpp biosynthesis in Mycolicibacterium thermoresistibile ATCC 19527

Class: Purine metabolism. Proteins placed by automatic annotation (unreviewed entries).

Sub-pathway: ppGpp from GTP
Step 1 of 2: GTP diphosphokinase (EC 2.7.6.5). Genes: KEK_04287 (G7CD09)
  GTP + ATP = guanosine 3'-diphosphate 5'-triphosphate + AMP [RHEA:22088]
